Drug metabolism - cytochrome P450 - Pelodiscus sinensis (Chinese soft-shelled turtle)
KEGG pathway pss00982
Organism: Pelodiscus sinensis (Chinese soft-shelled turtle) (Eukaryotes > Animals > Reptiles > Testudines)
Projected from a reference pathway through KEGG orthologs, so not all of it need apply to this organism.
Class: Metabolism > Xenobiotics biodegradation and metabolism

Reactions:
* Morphine (BAN) => Morphine-3-glucuronide. Morphine + UDP-glucuronate <=> Morphine-3-glucuronide + UDP (R08262, EC 2.4.1.17). Catalysed by glucuronosyltransferase: 102443979, 102458862, 102459100, 102460451.
* Morphine (BAN) => Morphine-6-glucuronide. Morphine + UDP-glucuronate <=> Morphine-6-glucuronide + UDP (R08263, EC 2.4.1.17). Catalysed by glucuronosyltransferase: 102443979, 102458862, 102459100, 102460451.
* Codeine (USP) => Codeine-6-glucuronide. UDP-glucuronate + Codeine <=> UDP + Codeine-6-glucuronide (R08261, EC 2.4.1.17). Catalysed by glucuronosyltransferase: 102443979, 102458862, 102459100, 102460451.
* Tamoxifen (INN) => Tamoxifen N-oxide. Tamoxifen + Oxygen + NADPH + H+ <=> Tamoxifen N-oxide + NADP+ + H2O (R08266, EC 1.14.13.8). Catalysed by dimethylaniline monooxygenase (N-oxide forming) / hypotaurine monooxygenase: 102445713, 102455575, 102455984, 102458297, 102458541, 102459727.
* Aldophosphamide => 4-Glutathionyl cyclophosphamide. Aldophosphamide + Glutathione <=> 4-Glutathionyl cyclophosphamide + H2O (R08280, EC 2.5.1.18). Catalysed by glutathione S-transferase: 102443741, 102445915, GSTO1 (102447882), MGST1 (102451207), 102456353, 102456602, 102456850, 102457087, MGST3 (102457937), 102459991, 102460239, MGST2 (102461405); prostaglandin-H2 D-isomerase / glutathione transferase: HPGDS (102450743); glutathione S-transferase kappa 1: GSTK1 (102457740); glutathione S-transferase P: GSTP1 (102461019).
* Aldophosphamide => Alcophosphamide. Aldophosphamide + NADH + H+ <=> Alcophosphamide + NAD+ (R08281, EC 1.1.1.1). Catalysed by S-(hydroxymethyl)glutathione dehydrogenase / alcohol dehydrogenase: 102463576; alcohol dehydrogenase 1/7: 102451983, 102452388; alcohol dehydrogenase 4: 102463832.
* 2-Phenyl-1,3-propanediol monocarbamate => 3-Carbamoyl-2-phenylpropionaldehyde. 2-Phenyl-1,3-propanediol monocarbamate + NAD+ <=> 3-Carbamoyl-2-phenylpropionaldehyde + NADH + H+ (R08306, EC 1.1.1.1). Catalysed by S-(hydroxymethyl)glutathione dehydrogenase / alcohol dehydrogenase: 102463576; alcohol dehydrogenase 1/7: 102451983, 102452388; alcohol dehydrogenase 4: 102463832.
* 4-Hydroxy-5-phenyltetrahydro-1,3-oxazin-2-one => 5-Phenyl-1,3-oxazinane-2,4-dione. 4-Hydroxy-5-phenyltetrahydro-1,3-oxazin-2-one + NAD+ <=> 5-Phenyl-1,3-oxazinane-2,4-dione + NADH + H+ (R08310, EC 1.1.1.1). Catalysed by S-(hydroxymethyl)glutathione dehydrogenase / alcohol dehydrogenase: 102463576; alcohol dehydrogenase 1/7: 102451983, 102452388; alcohol dehydrogenase 4: 102463832.
* Didemethylcitalopram => Citalopram aldehyde. Didemethylcitalopram + H2O + Oxygen <=> Citalopram aldehyde + Ammonia + Hydrogen peroxide (R08348, EC 1.4.3.4). Catalysed by monoamine oxidase: MAOA (102448543), 102458176.
* Citalopram aldehyde => Citalopram propionic acid. Citalopram aldehyde + H2O + Oxygen <=> Citalopram propionic acid + Hydrogen peroxide (R08349, EC 1.2.3.1). Catalysed by aldehyde oxidase: AOX1 (102452808), 102453236.
* Demethylcitalopram => Citalopram aldehyde. Demethylcitalopram + Oxygen + H2O <=> Citalopram aldehyde + Methylamine + Hydrogen peroxide (R08347, EC 1.4.3.4). Catalysed by monoamine oxidase: MAOA, 102458176.
* Citalopram (USP/INN) => Citalopram aldehyde. Citalopram + Oxygen + H2O <=> Citalopram aldehyde + Dimethylamine + Hydrogen peroxide (R08346, EC 1.4.3.4). Catalysed by monoamine oxidase: MAOA, 102458176.
